Organism: Beta vulgaris subsp. vulgaris
Source: MapMan bin assignment (MapMan store resource 534)

N-acetylglucosamine transferase complex (5):
bv3_062330_szpa, bv8_197500_kict, bv2_032740_okfu, bv4_073150_xjup, bv9_211390_ffdg

N-acetylglucosaminyl-phosphatidylinositol de-N-acetylase (1):
bv8_196750_hqcg

Mannosyltransferase-I complex (2):
bv_007040_priu, bv6_152530_mrqc

Mannosyltransferase-II (1):
bv4_071360_nrum

Mannosyltransferase-III (1):
bv1_011680_ynct

Phosphoethanolamine transferase-I (1):
bv_013220_ctfu

Phosphoethanolamine transferase-II (2):
bv2_044450_gatg, bv4_078980_nawu

Phosphodiesterase (1):
bv5_099600_ooxi

MapMan bin: Protein modification > lipidation > glycophosphatidylinositol (GPI) anchor addition > GPI pre-assembly
Identifier: 18.3.4.1
Parent bin: Protein modification > lipidation > glycophosphatidylinositol (GPI) anchor addition
Child terms with annotated genes: Protein modification > lipidation > glycophosphatidylinositol (GPI) anchor addition > GPI pre-assembly > GPI N-acetylglucosamine transferase complex (5); Protein modification > lipidation > glycophosphatidylinositol (GPI) anchor addition > GPI pre-assembly > N-acetylglucosaminyl-phosphatidylinositol de-N-acetylase (PIG-L) (1); Protein modification > lipidation > glycophosphatidylinositol (GPI) anchor addition > GPI pre-assembly > mannosyltransferase-I complex (2); Protein modification > lipidation > glycophosphatidylinositol (GPI) anchor addition > GPI pre-assembly > mannosyltransferase-II (PIG-V) (1); Protein modification > lipidation > glycophosphatidylinositol (GPI) anchor addition > GPI pre-assembly > mannosyltransferase-III (PIG-B) (1); Protein modification > lipidation > glycophosphatidylinositol (GPI) anchor addition > GPI pre-assembly > phosphoethanolamine transferase-I (PIG-N) (1); Protein modification > lipidation > glycophosphatidylinositol (GPI) anchor addition > GPI pre-assembly > phosphoethanolamine transferase-II (PIG-F) (2); Protein modification > lipidation > glycophosphatidylinositol (GPI) anchor addition > GPI pre-assembly > phosphodiesterase (PIG-O) (1)
